One subsystem of AGORA2 Bacteroides thetaiotaomicron ERR2221312, a genome-scale metabolic model of Bacteroides thetaiotaomicron ERR2221312, version 2.01: 23 reactions and 30 genes.

reaction | equation | compartment | EC | gene rule | PMID
Acetyl Coenzyme A Synthetase | Acetate + ATP + Coenzyme A → Acetyl-CoA + AMP + Diphosphate | cytosol | 6.2.1.1 | - | -
pyruvate dehydrogenase (dihydrolipoamide) reversible | S-Acetyldihydrolipoamide + Coenzyme A ⇌ Acetyl-CoA + dihydrolipoamide | cytosol | 2.3.1.12 | ERR2221312.contigs.RAST.CDS.5215 | -
pyruvate dehydrogenase (dihydrolipoamide dehydrogenase) | dihydrolipoamide + Nicotinamide adenine dinucleotide → proton + lipoamide + Nicotinamide adenine dinucleotide - reduced | cytosol | 1.8.1.4 | ERR2221312.contigs.RAST.CDS.3998 or ERR2221312.contigs.RAST.CDS.5213 or ERR2221312.contigs.RAST.CDS.2717 | -
Enolase | D-Glycerate 2-phosphate ⇌ Water + Phosphoenolpyruvate | cytosol | 4.2.1.11 | ERR2221312.contigs.RAST.CDS.4702 | -
Pyruvate Kinase | ADP + proton + Phosphoenolpyruvate → ATP + Pyruvate | cytosol | 2.7.1.40 | ERR2221312.contigs.RAST.CDS.4331 | -
Pyruvate,phosphate dikinase. | ATP + hydrogenphosphate + Pyruvate → AMP + proton + Phosphoenolpyruvate + Diphosphate | cytosol | 2.7.9.1 | ERR2221312.contigs.RAST.CDS.3114 | -
phosphoenolpyruvate synthase | ATP + Water + Pyruvate → AMP + 2 proton + Phosphoenolpyruvate + hydrogenphosphate | cytosol | 2.7.9.2 | ERR2221312.contigs.RAST.CDS.3819 | -
aldose 1-epimerase (glucose), reversible | beta D-glucose ⇌ D-glucose | cytosol | 5.1.3.3 | ERR2221312.contigs.RAST.CDS.551 or ERR2221312.contigs.RAST.CDS.548 or ERR2221312.contigs.RAST.CDS.686 or ERR2221312.contigs.RAST.CDS.699 or ERR2221312.contigs.RAST.CDS.4323 | -
Hexokinase (D-Glucose:ATP) | ATP + D-glucose → ADP + D-Glucose 6-phosphate + proton | cytosol | 2.7.1.1, 2.7.1.2 | (ERR2221312.contigs.RAST.CDS.1769 or ERR2221312.contigs.RAST.CDS.4858) or ERR2221312.contigs.RAST.CDS.1791 | -
alpha-D-Glucose 6-phosphate ketol-isomerase | D-Glucose 6-phosphate ⇌ beta-D-glucose 6-phosphate | cytosol | 5.3.1.9 | ERR2221312.contigs.RAST.CDS.2325 | -
beta-D-Glucose 6-phosphate ketol-isomerase | beta-D-glucose 6-phosphate ⇌ D-Fructose 6-phosphate | cytosol | 5.3.1.9 | ERR2221312.contigs.RAST.CDS.2325 | -
Phosphofructokinase | ATP + D-Fructose 6-phosphate → ADP + D-Fructose 1,6-bisphosphate + proton | cytosol | 2.7.1.11 | ERR2221312.contigs.RAST.CDS.2221 or ERR2221312.contigs.RAST.CDS.413 | -
Fructose-Bisphosphate Aldolase | D-Fructose 1,6-bisphosphate ⇌ Dihydroxyacetone phosphate + Glyceraldehyde 3-phosphate | cytosol | 4.1.2.13 | ERR2221312.contigs.RAST.CDS.3964 or ERR2221312.contigs.RAST.CDS.3881 | -
Triose-Phosphate Isomerase | Dihydroxyacetone phosphate ⇌ Glyceraldehyde 3-phosphate | cytosol | 5.3.1.1 | ERR2221312.contigs.RAST.CDS.3612 or ERR2221312.contigs.RAST.CDS.3611 | -
Glyceraldehyde-3-Phosphate Dehydrogenase | Glyceraldehyde 3-phosphate + Nicotinamide adenine dinucleotide + hydrogenphosphate ⇌ 3-Phospho-D-glyceroyl phosphate + proton + Nicotinamide adenine dinucleotide - reduced | cytosol | 1.2.1.12, 1.2.1.59 | ERR2221312.contigs.RAST.CDS.893 | -
Phosphoglycerate Kinase | 3-Phospho-D-glycerate + ATP ⇌ 3-Phospho-D-glyceroyl phosphate + ADP | cytosol | 2.7.2.3 | ERR2221312.contigs.RAST.CDS.3894 | -
Fructose-Bisphosphatase | D-Fructose 1,6-bisphosphate + Water → D-Fructose 6-phosphate + hydrogenphosphate | cytosol | 3.1.3.11 | ERR2221312.contigs.RAST.CDS.1686 | -
Glucose-6-Phosphate Isomerase | D-Glucose 6-phosphate ⇌ D-Fructose 6-phosphate | cytosol | 5.3.1.9 | ERR2221312.contigs.RAST.CDS.2325 | -
phosphoglucomutase | beta D-Glucose 1-phosphate ⇌ beta-D-glucose 6-phosphate | cytosol | 5.4.2.2 | ERR2221312.contigs.RAST.CDS.2322 | -
Phosphoglucomutase | D-Glucose 1-phosphate ⇌ D-Glucose 6-phosphate | cytosol | 5.4.2.2, 5.4.2.5, 5.4.2.8 | ERR2221312.contigs.RAST.CDS.2723 | -
ATPD-glucose 6-phosphotransferase | ATP + beta D-glucose → ADP + beta-D-glucose 6-phosphate + proton | cytosol | 2.7.1.1 | (ERR2221312.contigs.RAST.CDS.1769 or ERR2221312.contigs.RAST.CDS.4858) or ERR2221312.contigs.RAST.CDS.1791 | -
Phosphofructokinase | ATP + D-Tagatose 6-phosphate → ADP + proton + D-Tagatose 1,6-biphosphate | cytosol | 2.7.1.11 | ERR2221312.contigs.RAST.CDS.413 or ERR2221312.contigs.RAST.CDS.2221 | -
Phosphoglycerate Mutase | D-Glycerate 2-phosphate ⇌ 3-Phospho-D-glycerate | cytosol | 5.4.2.1, 5.4.2.11, 5.4.2.12 | ERR2221312.contigs.RAST.CDS.3882 or ERR2221312.contigs.RAST.CDS.1193 | -

Subsystem: Glycolysis/gluconeogenesis